Dimethylallyl diphosphate biosynthesis in Vibrio renipiscarius

Class: Isoprenoid biosynthesis. Proteins placed by automatic annotation (unreviewed entries).

Sub-pathway: dimethylallyl diphosphate from (2E)-4-hydroxy-3-methylbutenyl diphosphate
Step 1 of 1: 4-hydroxy-3-methylbut-2-enyl diphosphate reductase (EC 1.17.7.4). Genes: ispH (OJ16_11245, A0A0C2NZ79)
  isopentenyl diphosphate + 2 oxidized [2Fe-2S]-[ferredoxin] + H2O = (2E)-4-hydroxy-3-methylbut-2-enyl diphosphate + 2 reduced [2Fe-2S]-[ferredoxin] + 2 H(+) [RHEA:24488]
  dimethylallyl diphosphate + 2 oxidized [2Fe-2S]-[ferredoxin] + H2O = (2E)-4-hydroxy-3-methylbut-2-enyl diphosphate + 2 reduced [2Fe-2S]-[ferredoxin] + 2 H(+) [RHEA:24825]
